Protein modification > lipidation > glycophosphatidylinositol (GPI) anchor addition > GPI pre-assembly > GPI N-acetylglucosamine transferase complex > component PIG-Q
Arabidopsis thaliana, MapMan bin assignment (PLAZA 5.0)

Identifier: 18.3.4.1.1.5
Parent bin: Protein modification > lipidation > glycophosphatidylinositol (GPI) anchor addition > GPI pre-assembly > GPI N-acetylglucosamine transferase complex

Genes assigned to this bin (1):
- AT3G57170 (N-acetylglucosaminyl transferase component family protein / Gpi1 family protein)
